Organism: Citrus sinensis
Source: SweetorangeCyc enzyme list, placed on PMN pathways by enzyme name (computationally predicted pathway/genome database)

Reactions in order:
1. a stearoyl-[acp] + 2 reduced ferredoxin [iron-sulfur] cluster + dioxygen + 2 H+ => an oleoyl-[acp] + 2 oxidized ferredoxin [iron-sulfur] cluster + 2 H2O (EC 1.14.19.2)
   enzyme: stearoyl-[acyl-carrier-protein] 9-desaturase, encoded by ORANGE1.1G016050M.G, ORANGE1.1G037659M.G, ORANGE1.1G016230M.G, ORANGE1.1G038880M.G, ORANGE1.1G016462M.G, ORANGE1.1G016490M.G
2. an oleoyl-[acp] + H2O => a soluble [acyl-carrier protein] + oleate + H+ (EC 3.1.2.14)
   enzyme: Oleoyl-[acyl-carrier-protein] hydrolase, encoded by ORANGE1.1G015302M.G, ORANGE1.1G014795M.G, ORANGE1.1G017534M.G, ORANGE1.1G019296M.G
3. oleate + coenzyme A + ATP => oleoyl-CoA + AMP + diphosphate (EC 6.2.1.3)
   enzyme: acyl-CoA synthetase, encoded by ORANGE1.1G005406M.G, ORANGE1.1G005867M.G, ORANGE1.1G010455M.G, ORANGE1.1G004568M.G, ORANGE1.1G005468M.G, ORANGE1.1G005874M.G, ORANGE1.1G006047M.G

Genes (17): ORANGE1.1G016050M.G, ORANGE1.1G037659M.G, ORANGE1.1G016230M.G, ORANGE1.1G038880M.G, ORANGE1.1G016462M.G, ORANGE1.1G016490M.G, ORANGE1.1G015302M.G, ORANGE1.1G014795M.G, ORANGE1.1G017534M.G, ORANGE1.1G019296M.G, ORANGE1.1G005406M.G, ORANGE1.1G005867M.G, ORANGE1.1G010455M.G, ORANGE1.1G004568M.G, ORANGE1.1G005468M.G, ORANGE1.1G005874M.G, ORANGE1.1G006047M.G

This is the pathway oleate biosynthesis I (plants)

Identifier: PWY-5147
Synonyms: stearoyl-ACP desaturation pathway
Pathway class: Oleate Biosynthesis
Part of: superpathway of fatty acid biosynthesis II (plant)
Linked pathways: a stearoyl-[acp] -> stearate biosynthesis II (bacteria and plants)
Evidence in the reference record: computational

Summary (from the reference record of this pathway):
In most plants, the primary products of the fatty acid biosynthesis pathway (fatty acid elongation -- saturated) are palmitoyl-ACP (16:0-ACP) and stearoyl-ACP (18:0-ACP) which give rise to the two commonly found saturated fatty acids palmitate (16:0) and stearate (18:0) respectively. In addition to saturated fatty acids, plants also produce a large amount of unsaturated fatty acids such as 16:1, 16:2, 16:3, 18:1, 18:2, and 18:3. Stearoyl-ACP desaturase (a delta9 desaturase) is ubiquitous to plants. It introduces the first double bond to stearoyl-ACP in generating oleoyl-ACP (18:1-ACP) which gives rise to oleate (18:1), the most common mono-unsaturated fatty acid. After free oleate and palmitate have been incorporated into lipids, additional double bounds are inserted to give rise to 16:1, 16:2, 16:3, 18:2, and 18:3 unsaturated fatty acids (glycolipid desaturation, phospholipid desaturation).
